L-threonine degradation via oxydo-reductase pathway in Shimia gijangensis

Class: Amino-acid degradation. Proteins placed by automatic annotation (unreviewed entries).

Sub-pathway: glycine from L-threonine
Step 2 of 2: glycine C-acetyltransferase (EC 2.3.1.29). Genes: kbl (SAMN05444000_12638, A0A1M6RSY8)
  glycine + acetyl-CoA = (2S)-2-amino-3-oxobutanoate + CoA [RHEA:20736]
